Isoleucine, leucine, valine biosynthesis in Polyangium aurulentum SDU3-1

Genome GCF_005144635.2 (Myxococcota); 8 of 11 orthologous groups present.

- IlvA, Threonine deaminase (COG1171; EC 4.3.1.19): E8A73_RS29800 (WP_136917916.1, 306 aa), E8A73_RS41420 (WP_206080926.1, 343 aa)
- IlvB, Acetolactate synthase large subunit (COG0028; EC 2.2.1.6): E8A73_RS14525 (WP_136921507.1, 540 aa), E8A73_RS14650 (WP_136921528.1, 607 aa)
- LeuA, Isopropylmalate synthase (COG0119; EC 2.3.3.13): E8A73_RS13740 (WP_136921369.1, 417 aa), E8A73_RS15105 (WP_235879956.1, 536 aa), E8A73_RS47220 (WP_136922432.1, 315 aa)
- LeuC, 3-isopropylmalate dehydratase large subunit (COG0065; EC 4.2.1.33): E8A73_RS11695 (WP_136925561.1, 663 aa), E8A73_RS35710 (WP_136918973.1, 602 aa)
- LeuD, 3-isopropylmalate dehydratase small subunit (COG0066; EC 4.2.1.33): E8A73_RS11695 (WP_136925561.1, 663 aa)
- IlvE, Branched-chain amino acid aminotransferase (COG0115; EC 2.6.1.42): E8A73_RS09770 (WP_136923727.1, 306 aa), E8A73_RS10085 (WP_136926576.1, 292 aa)
- AspB, Alanine aminotransferase (COG0436; EC 2.6.1.2): E8A73_RS02115 (WP_206080993.1, 415 aa), E8A73_RS14515 (WP_136921505.1, 382 aa), E8A73_RS31735 (WP_136918268.1, 398 aa), E8A73_RS41185 (WP_136922930.1, 430 aa), E8A73_RS43970 (WP_136922105.1, 454 aa), E8A73_RS47130 (WP_136922450.1, 400 aa)
- TyrB, Aromatic amino acid transferase (COG1448; EC 2.6.1.57): E8A73_RS11585 (WP_136925540.1, 404 aa)
Not found in this genome: IlvH (COG0440), IlvC (COG0059), IlvD (COG0129)
